Toll and Imd signaling pathway - Drosophila ananassae
KEGG pathway dan04624
Organism: Drosophila ananassae (Eukaryotes > Animals > Insects > Diptera)
Derived from the reference map by orthology, which does not show that the pathway is active here.
Class: Organismal Systems > Immune system

Interactions and regulation (reference wiring, genes placed by orthology)
* GNBP3 activates modSP.
* modSP activates grass.
* grass activates 6504403 [SPIRIT]/6504405 [SPIRIT].
* 6504403 [SPIRIT]/6504405 [SPIRIT] activates 6499049 [SPE].
* 6499049 [SPE] activates spz5/spz.
* spz5/spz activates Toll-7 group (Toll-7, 18w, Tl, Tollo, Toll-6, 116656062 [TL], 6502868 [TL], 6505894 [TL]).
* Toll-7 group activates Myd88.
* PGRP-SA group (PGRP-SA, PGRP-SC2, 6504315 [PGRP], 6504316 [PGRP]) activates modSP.
* PGRP-SA group binds GNBP1.
* GNBP1 activates modSP.
* 6495097 [NEC] inhibits 6505163 [PSH].
* 6505163 [PSH] activates 6499049 [SPE].
* tub binds Myd88 and pll.
* pll activates cact by phosphorylation.
* cact binds dl/Dif.
* slmb activates cact by ubiquitination.
* dl/Dif activates 6495760 [DEF], BomS2 group (BomS2, 26513906 [IM1_2_3], 26514854 [IM1_2_3], 6495585 [IM4]), 116655743 [DRS] group (116655743 [DRS], 26513908 [DRS], 6493082 [DRS], 6506912 [DRS]) and 6498987 [CEC]/6501596 [CEC]/6501597 [CEC].
* Duox activates Hydrogen peroxide.
* PGRP-LA/6506630 [PGRP-LD] activates PGRP-LC.
* PGRP-LC activates imd.
* imd activates Tak1/6501067 [MAP3K7]/6501089 [MAP3K7].
* Tak1/6501067 [MAP3K7]/6501089 [MAP3K7] activates hep and key by phosphorylation.
* Tak1/6501067 [MAP3K7]/6501089 [MAP3K7] binds Tab2.
* hep activates bsk by phosphorylation.
* key binds IKKbeta.
* IKKbeta activates Rel by phosphorylation.
* Mekk1 activates lic by phosphorylation.
* lic activates p38a/p38b/6501659 [P38] by phosphorylation.
* p38a/p38b/6501659 [P38] activates Atf-2 by phosphorylation.
* PGRP-LE binds PGRP-LC.
* PGRP-LF inhibits PGRP-LC.
* eff/6493135 [UBE2D] binds Uev1A and Diap2.
* Uev1A binds ben.
* Diap2 binds ben.
* Diap2 binds imd and 6504896 [CASP8] (ubiquitination).
* 6504896 [CASP8] activates imd.
* 6504896 [CASP8] binds Fadd.
* Fadd binds imd.
* pirk inhibits PGRP-LE, PGRP-LC and imd.
* PGRP-LE activates imd.
* casp inhibits Rel.
* Rel activates PGRP-LB, PGRP-LF, pirk, 6493989 [DPT]/6493990 [DPT] and 6498987 [CEC]/6501596 [CEC]/6501597 [CEC].

Genes
* GNBP3 (6506997): gram-negative bacteria-binding protein 3 [K20692]
* GNBP1 (6506275): gram-negative bacteria-binding protein 1 [K20697]
* PGRP-SC2 (6502539): peptidoglycan-recognition protein SC2 [K01446]
* 6504315: peptidoglycan-recognition protein SC1a/b [K01446]
* 6504316: peptidoglycan-recognition protein SC1a/b [K01446]
* PGRP-SA (6504733): peptidoglycan-recognition protein SA [K01446]
* modSP (6500706): modular serine protease isoform X1 [K20674; EC 3.4.21.-]
* grass (6505923): serine protease grass [K20673; EC 3.4.21.-]
* 6504403: serine protease snake [K20675]
* 6504405: serine protease snake [K20675]
* 6505163: serine protease persephone [K20671; EC 3.4.21.-]
* 6495097: serine protease inhibitor 42Dd [K20698]
* 6499049: spaetzle-processing enzyme [K20672; EC 3.4.21.-]
* spz5 (6493108): protein spaetzle 5 [K20694]
* spz (6505605): protein spaetzle isoform X3 [K20694]
* 116656062: LOW QUALITY PROTEIN: protein toll-like [K18809]
* Toll-7 (6494602): toll-like receptor 7 [K18809]
* 18w (6494606): toll-like receptor 7 [K18809]
* Tl (6499252): protein toll [K18809]
* 6502868: uncharacterized protein LOC6502868 [K18809]
* 6505894: protein toll [K18809]
* Tollo (6506332): toll-like receptor Tollo [K18809]
* Toll-6 (6506335): toll-like receptor 6 [K18809]
* Myd88 (6495929): uncharacterized protein LOC6495929 [K04729]
* tub (6500989): protein Tube [K04733; EC 2.7.11.1]
* pll (6501489): serine/threonine-protein kinase pelle [K04730; EC 2.7.11.1]
* cact (6498137): NF-kappa-B inhibitor cactus isoform X1 [K04734]
* dl (6497916): embryonic polarity protein dorsal isoform X2 [K09254]
* Dif (6497918): dorsal-related immunity factor Dif isoform X2 [K09254]
* slmb (6501287): beta-TrCP [K03362]
* 6495760: defensin [K20668]
* 26513906: immune-induced peptide 3 [K20695]
* 26514854: immune-induced peptide 3 [K20695]
* BomS2 (6495012): immune-induced peptide 2 [K20695]
* 6495585: immune-induced peptide 4 [K20702]
* 116655743: drosomycin-like [K20670]
* 26513908: uncharacterized protein LOC26513908 [K20670]
* 6493082: drosomycin [K20670]
* 6506912: drosomycin [K20670]
* 6498987: cecropin-C [K20696]
* 6501596: cecropin-2 [K20696]
* 6501597: sarcotoxin-1C [K20696]
* PGRP-SD (6493523): peptidoglycan-recognition protein SD [K24097]
* PGRP-LB (6499437): peptidoglycan-recognition protein LB isoform X3 [K24076; EC 3.5.1.28]
* PGRP-SB1 (6493376): peptidoglycan-recognition protein SB1 [K24096; EC 3.5.1.28]
* PGRP-SB2 (6506563): peptidoglycan-recognition protein SB2 [K24096; EC 3.5.1.28]
* PGRP-LA (6493547): peptidoglycan-recognition protein LA isoform X1 [K24092]
* 6506630: peptidoglycan-recognition protein LD isoform X1 [K24093]
* PGRP-LE (26514320): peptidoglycan-recognition protein LE [K24074]
* PGRP-LC (6493548): peptidoglycan-recognition protein LC isoform X1 [K24075]
* PGRP-LF (6493549): peptidoglycan-recognition protein LF [K24077]
* pirk (6494495): uncharacterized protein LOC6494495 [K20701]
* 6493135: ubiquitin-conjugating enzyme E2-24 kDa [K06689; EC 2.3.2.23]
* eff (6500909): ubiquitin-conjugating enzyme E2-17 kDa isoform X1 [K06689; EC 2.3.2.23]
* Diap2 (6496179): death-associated inhibitor of apoptosis 2 isoform X1 [K16060]
* Uev1A (6493336): ubiquitin-conjugating enzyme E2 variant 1 [K10704]
* ben (6501993): ubiquitin-conjugating enzyme E2 N [K10580; EC 2.3.2.23]
* imd (6495612): protein immune deficiency [K20699]
* Fadd (6500843): fas-associated death domain protein [K02373]
* 6504896: caspase-8 [K04398; EC 3.4.22.61]
* Tak1 (6498785): mitogen-activated protein kinase kinase kinase 7 [K04427; EC 2.7.11.25]
* 6501067: mitogen-activated protein kinase kinase kinase 7 [K04427; EC 2.7.11.25]
* 6501089: putative mitogen-activated protein kinase kinase kinase 7-like [K04427; EC 2.7.11.25]
* Tab2 (6496084): histone-lysine N-methyltransferase 2D isoform X1 [K04404]
* Mekk1 (6500649): mitogen-activated protein kinase kinase kinase 4 isoform X1 [K04428; EC 2.7.11.25]
* lic (6504087): dual specificity mitogen-activated protein kinase kinase 6 [K04432; EC 2.7.12.2]
* p38a (6501658): mitogen-activated protein kinase p38a [K04441; EC 2.7.11.24]
* 6501659: putative mitogen-activated protein kinase 14C [K04441; EC 2.7.11.24]
* p38b (6505703): mitogen-activated protein kinase p38b [K04441; EC 2.7.11.24]
* Atf-2 (6496187): cyclic AMP-dependent transcription factor ATF-2 isoform X1 [K04450]
* Duox (6497732): dual oxidase [K13411; EC 1.6.3.1, 1.11.1.-]
* hep (6503566): dual specificity mitogen-activated protein kinase kinase hemipterous isoform X1 [K04431; EC 2.7.12.2]
* bsk (6496954): stress-activated protein kinase JNK isoform X1 [K04440; EC 2.7.11.24]
* Jra (6494876): transcription factor AP-1 [K04448]
* kay (6506017): transcription factor kayak isoform X3 [K09031]
* key (6494406): NF-kappa-B essential modulator isoform X2 [K20700]
* IKKbeta (6494177): inhibitor of nuclear factor kappa-B kinase subunit beta [K07209; EC 2.7.11.10]
* 6506034: ankyrin-3 isoform X3 [K09255]
* 6506409: ankyrin-2 isoform X34 [K09255]
* Rel (6501204): nuclear factor NF-kappa-B p110 subunit [K02580]
* casp (6496412): FAS-associated factor 1 isoform X1 [K20703]
* 6493989: diptericin A [K20669]
* 6493990: diptericin-A [K20669]
